# RNA processing > RNA modification > tRNA methylation

Organism: Aquilegia oxysepala
Source: MapMan bin assignment (PLAZA 5.0)

RNA processing > RNA modification > tRNA methylation > TRM6-TRM61 tRNA adenosine-methyltransferase complex (3):
Aqoxy5G01776, Aqoxy2G00425, Aqoxy3G00906

RNA processing > RNA modification > tRNA methylation > tRNA guanosine-methyltransferase (TRM5) (3):
Aqoxy1G02599, Aqoxy1G03945, Aqoxy4G02394

RNA processing > RNA modification > tRNA methylation > tRNA guanosine-methyltransferase (TRM10) (1):
Aqoxy1G04259

RNA processing > RNA modification > tRNA methylation > tRNA adenosine-methyltransferase (TRM13) (1):
Aqoxy5G02768

RNA processing > RNA modification > tRNA methylation > tRNA cytidine-methyltransferase (TRM140) (2):
Aqoxy6G01567, Aqoxy7G04000

RNA processing > RNA modification > tRNA methylation > TRM7-TRM732/TRM734 tRNA cytidine/guanosine-methyltransferase complex (3):
Aqoxy3G00678, Aqoxy4G02650, Aqoxy5G02779

RNA processing > RNA modification > tRNA methylation > TRM8-TRM82 tRNA guanosine-methyltransferase complex (2):
Aqoxy5G00445, Aqoxy7G02813

RNA processing > RNA modification > tRNA methylation > TRM9-TRM112 tRNA uridine-methyltransferase complex (2):
Aqoxy6G00521, Aqoxy6G00782

RNA processing > RNA modification > tRNA methylation > TRM11-TRM112 tRNA guanosine-methyltransferase complex (2):
Aqoxy6G00782, Aqoxy6G00342

RNA processing > RNA modification > tRNA methylation > tRNA guanosine-methyltransferase (TRM1) (2):
Aqoxy7G03254, Aqoxy3G01120

RNA processing > RNA modification > tRNA methylation > tRNA uridine-methyltransferase (TRM2) (3):
Aqoxy1G01625, Aqoxy5G04136, Aqoxy7G03942

RNA processing > RNA modification > tRNA methylation > tRNA guanosine-methyltransferase (TRM3) (1):
Aqoxy5G02623

RNA processing > RNA modification > tRNA methylation > tRNA cytidine-methyltransferase (TRM4) (1):
Aqoxy6G00734

Identifier: 16.5.7
Parent bin: RNA processing > RNA modification
Child terms with annotated genes: RNA processing > RNA modification > tRNA methylation > TRM6-TRM61 tRNA adenosine-methyltransferase complex (3); RNA processing > RNA modification > tRNA methylation > tRNA guanosine-methyltransferase (TRM5) (3); RNA processing > RNA modification > tRNA methylation > tRNA guanosine-methyltransferase (TRM10) (1); RNA processing > RNA modification > tRNA methylation > tRNA adenosine-methyltransferase (TRM13) (1); RNA processing > RNA modification > tRNA methylation > tRNA cytidine-methyltransferase (TRM140) (2); RNA processing > RNA modification > tRNA methylation > TRM7-TRM732/TRM734 tRNA cytidine/guanosine-methyltransferase complex (3); RNA processing > RNA modification > tRNA methylation > TRM8-TRM82 tRNA guanosine-methyltransferase complex (2); RNA processing > RNA modification > tRNA methylation > TRM9-TRM112 tRNA uridine-methyltransferase complex (2); RNA processing > RNA modification > tRNA methylation > TRM11-TRM112 tRNA guanosine-methyltransferase complex (2); RNA processing > RNA modification > tRNA methylation > tRNA guanosine-methyltransferase (TRM1) (2); RNA processing > RNA modification > tRNA methylation > tRNA uridine-methyltransferase (TRM2) (3); RNA processing > RNA modification > tRNA methylation > tRNA guanosine-methyltransferase (TRM3) (1); RNA processing > RNA modification > tRNA methylation > tRNA cytidine-methyltransferase (TRM4) (1)
